Clusters of the STRING functional association network
Organism: Shewanella xiamenensis

Mixed, incl. Helicase/UvrB, N-terminal: ODR83615.1, ODR83616.1, ODR83617.1, ODR83618.1, ODR83619.1
Mixed, incl. Transposase activity, and PglZ domain: ODR83854.1, ODR83855.1, ODR84188.1, ODR84190.1, ODR85742.1, ODR85980.1, ODR86144.1, ODR86146.1, ODR86313.1, ODR86417.1, ODR86418.1, ODR86814.1, ODR87055.1, ODR87056.1, ODR87126.1, ODR87376.1, ODR87377.1, ODR87378.1, ODR87379.1, ODR87380.1, ODR87381.1, ODR87725.1
Mostly uncharacterized, incl. DDE transposase sub-family, and PglZ domain: ODR83854.1, ODR83855.1, ODR85742.1, ODR86144.1, ODR86313.1, ODR86417.1, ODR86418.1, ODR86814.1, ODR87126.1, ODR87376.1, ODR87377.1, ODR87378.1, ODR87379.1, ODR87380.1, ODR87381.1, ODR87725.1
Mixed, incl. PglZ domain, and SNF2, N-terminal: ODR83854.1, ODR83855.1, ODR86144.1, ODR87376.1, ODR87377.1, ODR87378.1, ODR87379.1, ODR87380.1, ODR87381.1, ODR87725.1
Mixed, incl. PglZ domain, and SNF2, N-terminal: ODR87376.1, ODR87378.1, ODR87379.1, ODR87380.1, ODR87381.1
5-Nucleotidase/apyrase, and 5-nucleotidase activity: ODR84012.1, ODR84943.1, add, ODR86145.1, ushA, ODR86905.1
Mostly uncharacterized, incl. CobQ/CobB/MinD/ParA nucleotide binding domain, and Arc-type ribbon-helix-helix: ODR84021.1, ODR84022.1, ODR84024.1, ODR84025.1, ODR85651.1, ODR85652.1, ODR87943.1, ODR86419.1, ODR86420.1, ODR87299.1, ODR87300.1, ODR87685.1, ODR87686.1, ODR83729.1, ODR83730.1, ODR83732.1, ODR83738.1, ODR83739.1, ODR83740.1, ODR83741.1, ODR83742.1, ODR83743.1, ODR83838.1, ODR83744.1, ODR83745.1, ODR83839.1, ODR83747.1, ODR83748.1, ODR83749.1, ODR83750.1, ODR83751.1, ODR83752.1, ODR83753.1, ODR83754.1, ODR83755.1, ODR83756.1
Mostly uncharacterized, incl. CobQ/CobB/MinD/ParA nucleotide binding domain, and Arc-type ribbon-helix-helix: ODR84021.1, ODR84022.1, ODR84024.1, ODR84025.1, ODR85651.1, ODR85652.1, ODR87943.1, ODR83729.1, ODR83730.1, ODR83732.1, ODR83738.1, ODR83739.1, ODR83740.1, ODR83741.1, ODR83742.1, ODR83743.1, ODR83838.1, ODR83744.1, ODR83745.1, ODR83839.1, ODR83748.1, ODR83749.1, ODR83750.1, ODR83751.1, ODR83752.1, ODR83753.1, ODR83754.1, ODR83755.1, ODR83756.1
Mostly uncharacterized, incl. Arc-type ribbon-helix-helix, and DNA replication origin binding: ODR83729.1, ODR83730.1, ODR83732.1, ODR83738.1, ODR83739.1, ODR83740.1, ODR83741.1, ODR83742.1, ODR83743.1, ODR83838.1, ODR83744.1, ODR83745.1, ODR83839.1, ODR83748.1, ODR83749.1, ODR83750.1, ODR83751.1, ODR83752.1, ODR83753.1, ODR83754.1, ODR83755.1, ODR83756.1
Mixed, incl. Ribbon-helix-helix, and DNA replication origin binding: ODR83729.1, ODR83730.1, ODR83732.1, ODR83738.1, ODR83740.1, ODR83741.1, ODR83742.1, ODR83743.1, ODR83838.1, ODR83744.1, ODR83745.1, ODR83839.1, ODR83748.1, ODR83749.1, ODR83750.1
Mixed, incl. DNA replication origin binding, and Signal peptidase, peptidase S26: ODR83738.1, ODR83740.1, ODR83741.1, ODR83742.1, ODR83743.1, ODR83838.1, ODR83744.1, ODR83745.1, ODR83839.1, ODR83748.1
Mixed, incl. Signal peptidase, peptidase S26 , and Protein of unknown function DUF3363: ODR83738.1, ODR83740.1, ODR83741.1, ODR83742.1, ODR83743.1
Mixed, incl. Helix-turn-helix XRE-family like proteins, and Kinase: ODR86419.1, ODR86420.1, ODR87299.1, ODR87300.1, ODR87685.1, ODR87686.1
Mixed, incl. Transposition, DNA-mediated, and Integrase, catalytic core: ODR87859.1, ODR84393.1, ODR84394.1, ODR87861.1, ODR84443.1, ODR84444.1, ODR84553.1, ODR84554.1, ODR84555.1, ODR84556.1, ODR84790.1, ODR84791.1, ODR84792.1, ODR84793.1, ODR87885.1, ODR84794.1, ODR84795.1, ODR84834.1, ODR85211.1, ODR85214.1, ODR85981.1, ODR85982.1, ODR85983.1, ODR86206.1, ODR86207.1, ODR86208.1, ODR86517.1, ODR86518.1, ODR86519.1, ODR86637.1, ODR86798.1, ODR86799.1, ODR88013.1, ODR86800.1, ODR86909.1, ODR87053.1, ODR87054.1, ODR87058.1, ODR87059.1, ODR87060.1, ODR87061.1, ODR87124.1, nhaA-2, ODR87186.1, ODR88053.1, ODR87187.1, ODR87188.1, ODR87189.1, ODR87302.1, ODR87303.1, ODR87304.1, ODR87305.1, ODR87424.1
Mixed, incl. Integrase, catalytic core, and Transposase, IS4, N-terminal: ODR87861.1, ODR84443.1, ODR84444.1, ODR84554.1, ODR84555.1, ODR84556.1, ODR84834.1, ODR85211.1, ODR85214.1, ODR85981.1, ODR85982.1, ODR85983.1, ODR86206.1, ODR86207.1, ODR86208.1, ODR86517.1, ODR86518.1, ODR86519.1, ODR86798.1, ODR86799.1, ODR88013.1, ODR86800.1, ODR87053.1, ODR87054.1, ODR87058.1, ODR87059.1, ODR87060.1, ODR87061.1, ODR87124.1, nhaA-2
Mixed, incl. Integrase, catalytic core, and Transposase, IS4, N-terminal: ODR84554.1, ODR84555.1, ODR84556.1, ODR84834.1, ODR85211.1, ODR85214.1, ODR85981.1, ODR85982.1, ODR85983.1, ODR86206.1, ODR86207.1, ODR86208.1, ODR87053.1, ODR87054.1, ODR87058.1, ODR87059.1, ODR87060.1, ODR87061.1, ODR87124.1, nhaA-2
Mixed, incl. Integrase, catalytic core, and Transposase IS3/IS911family: ODR84554.1, ODR84555.1, ODR84556.1, ODR84834.1, ODR85211.1, ODR85214.1, ODR85981.1, ODR85982.1, ODR85983.1, ODR86206.1, ODR86207.1, ODR86208.1
Mixed, incl. DDE transposase retroviral integrase sub-family, and Trp repressor/replication initiator: ODR85981.1, ODR85982.1, ODR85983.1, ODR86206.1, ODR86207.1, ODR86208.1
Mixed, incl. Nucleoside catabolic process, and UMP salvage: deoD, deoB, deoA, deoC, ODR84571.1, ODR85753.1, ODR86365.1, ODR86487.1, udk, deoD-3, upp, cdd
Mixed, incl. Min27-like integrase, DNA-binding domain, and HDIG domain: ODR87053.1, ODR87054.1, ODR87058.1, ODR87059.1, ODR87060.1, ODR87061.1
Nucleoside catabolic process, and Deoxyribonucleotide catabolic process: deoD, deoB, deoA, deoC, ODR85753.1, deoD-3, cdd
Mixed, incl. DJ-1/PfpI, and Sulfite exporter TauE/SafE: ODR86517.1, ODR86518.1, ODR86519.1, ODR86798.1, ODR86799.1, ODR88013.1, ODR86800.1
Mixed, incl. Integrase activity, and Domain of unknown function DUF4062: ODR87859.1, ODR84393.1, ODR84394.1, ODR84553.1, ODR84790.1, ODR84791.1, ODR84792.1, ODR84793.1, ODR87885.1, ODR84794.1, ODR84795.1, ODR86637.1, ODR86909.1, ODR87186.1, ODR88053.1, ODR87187.1, ODR87188.1, ODR87189.1, ODR87302.1, ODR87303.1, ODR87304.1, ODR87305.1, ODR87424.1
Mixed, incl. Integrase activity, and HUH transposase Y2 type: ODR84553.1, ODR86637.1, ODR86909.1, ODR87186.1, ODR88053.1, ODR87187.1, ODR87188.1, ODR87189.1, ODR87302.1, ODR87303.1, ODR87304.1, ODR87305.1, ODR87424.1
Mixed, incl. DTW domain-containing protein DTWD2/TAPT, and Integrase activity: ODR87186.1, ODR88053.1, ODR87187.1, ODR87188.1, ODR87189.1
Mixed, incl. Domain of unknown function DUF4062, and Integrase activity: ODR86637.1, ODR87302.1, ODR87303.1, ODR87304.1, ODR87305.1
Mostly uncharacterized, incl. Domain of unknown function DUF4062: ODR84790.1, ODR84791.1, ODR84792.1, ODR84793.1, ODR87885.1, ODR84794.1
Mixed, incl. Response to antibiotic, and GNAT domain: ODR84163.1, ODR84204.1, tpm, ODR84715.1, ODR84716.1, ODR84766.1, ODR85811.1, ODR85939.1, ODR85940.1, ODR85941.1, ODR85950.1, ODR85951.1, ODR85952.1, ODR88017.1, ODR87029.1, ODR88072.1, ODR87487.1, ODR83828.1, ODR83650.1, qacEdelta1, sul1, ODR83653.1, ODR83656.1, mel, mph2, ODR83665.1, ODR83666.1, ODR83669.1, ODR83670.1, ODR83671.1, ODR83831.1, ODR83672.1, ODR83673.1, ODR83675.1, ODR83676.1, ODR83680.1, ODR83681.1, ODR83682.1, ODR83683.1, ODR83684.1, ODR83685.1, ODR83686.1, ODR83690.1, ODR83691.1, ODR83692.1, ODR83693.1, ODR83695.1, ODR83696.1, ODR83697.1, ODR83698.1, ODR83700.1, ODR83701.1, ODR83833.1, aac(6')-II, ODR83834.1, ODR83705.1, ODR83706.1, ODR83707.1, ODR83708.1
Mixed, incl. Antibiotic resistance, and GNAT domain: ODR84204.1, ODR84766.1, ODR85950.1, ODR85951.1, ODR85952.1, ODR88017.1, ODR88072.1, ODR87487.1, ODR83828.1, ODR83650.1, qacEdelta1, sul1, ODR83653.1, ODR83656.1, mel, mph2, ODR83665.1, ODR83666.1, ODR83669.1, ODR83670.1, ODR83680.1, ODR83681.1, ODR83682.1, ODR83683.1, ODR83684.1, ODR83685.1, ODR83686.1, ODR83690.1, ODR83691.1, ODR83692.1, ODR83693.1, ODR83695.1, ODR83700.1, ODR83701.1, ODR83833.1, aac(6')-II, ODR83834.1, ODR83705.1, ODR83706.1, ODR83707.1, ODR83708.1
Mixed, incl. Antibiotic resistance, and Spermidine transport: ODR88072.1, ODR83828.1, ODR83650.1, qacEdelta1, sul1, ODR83653.1, ODR83656.1, ODR83665.1, ODR83666.1, ODR83669.1, ODR83670.1, ODR83680.1, ODR83681.1, ODR83682.1, ODR83683.1, ODR83684.1, ODR83685.1, ODR83686.1, ODR83690.1, ODR83691.1, ODR83692.1, ODR83693.1, ODR83700.1, ODR83701.1, ODR83833.1, aac(6')-II, ODR83834.1, ODR83705.1, ODR83706.1, ODR83707.1, ODR83708.1
Mixed, incl. Response to antibiotic, and DDE domain: ODR88072.1, ODR83650.1, qacEdelta1, sul1, ODR83653.1, ODR83656.1, ODR83665.1, ODR83666.1, ODR83669.1, ODR83670.1, ODR83680.1, ODR83681.1, ODR83682.1, ODR83683.1, ODR83684.1, ODR83685.1, ODR83686.1, ODR83700.1, ODR83701.1, ODR83833.1, aac(6')-II, ODR83834.1, ODR83705.1, ODR83706.1, ODR83707.1, ODR83708.1
Mixed, incl. Antibiotic resistance, and DDE domain: ODR88072.1, ODR83650.1, qacEdelta1, sul1, ODR83653.1, ODR83656.1, ODR83665.1, ODR83666.1, ODR83669.1, ODR83670.1, ODR83686.1, ODR83700.1, ODR83701.1, ODR83833.1, aac(6')-II, ODR83834.1, ODR83705.1, ODR83706.1, ODR83707.1, ODR83708.1
Mixed, incl. Adenylyltransferase AadA/Aad9, and DDE domain: ODR88072.1, ODR83650.1, qacEdelta1, sul1, ODR83653.1, ODR83656.1, ODR83665.1, ODR83666.1, ODR83686.1, ODR83706.1, ODR83707.1, ODR83708.1
DDE domain, and Adenylyltransferase AadA/Aad9: ODR88072.1, ODR83656.1, ODR83686.1, ODR83706.1, ODR83707.1, ODR83708.1
Mixed, incl. Domain of unknown function (DUF4158), and DNA strand exchange activity: ODR83680.1, ODR83681.1, ODR83682.1, ODR83683.1, ODR83684.1, ODR83685.1
UMP salvage, and Adenosine to inosine editing: ODR84571.1, ODR86365.1, ODR86487.1, udk, upp
Mixed, incl. Acetyltransferase (GNAT) family, and Aldo/keto reductase family: ODR84204.1, ODR84766.1, ODR85950.1, ODR85951.1, ODR85952.1, ODR88017.1, ODR87487.1, mel, mph2, ODR83695.1
Acetyltransferase (GNAT) family, and Aminoglycoside phosphotransferase: ODR84204.1, ODR88017.1, ODR87487.1, mel, mph2
Mixed, incl. Pentapeptide repeat, and Spermidine transport: ODR84163.1, tpm, ODR84715.1, ODR84716.1, ODR85811.1, ODR85939.1, ODR85940.1, ODR85941.1, ODR87029.1, ODR83671.1, ODR83831.1, ODR83672.1, ODR83673.1, ODR83675.1, ODR83676.1
Mixed, incl. Pentapeptide repeat, and Prokaryotic transglycosylase, active site: ODR84163.1, ODR85811.1, ODR85939.1, ODR85940.1, ODR85941.1, ODR87029.1
